Pathway: Homologous recombination - Ethanoligenens harbinense
KEGG pathway eha03440
Organism: Ethanoligenens harbinense (Prokaryotes > Bacteria > Clostridia > Ethanoligenens)
Derived from the reference map by orthology, which does not show that the pathway is active here.
Class: Genetic Information Processing > Replication and repair

[Genes]
Ethha_0337: single-stranded-DNA-specific exonuclease RecJ [K07462; EC 3.1.-.-]
Ethha_2440: single-strand binding protein [K03111]
Ethha_2515: single-strand binding protein [K03111]
Ethha_0004: DNA replication and repair protein RecF [K03629]
Ethha_1193: DNA repair protein RecO [K03584]
Ethha_0168: recombination protein RecR [K06187]
Ethha_1980: recA protein [K03553]
Ethha_2633: DNA polymerase I [K02335; EC 2.7.7.7]
Ethha_1027: Holliday junction DNA helicase RuvA [K03550]
Ethha_1026: Holliday junction DNA helicase RuvB [K03551; EC 5.6.2.4]
Ethha_1028: crossover junction endodeoxyribonuclease RuvC [K01159; EC 3.1.21.10]
Ethha_0202: ATP-dependent DNA helicase RecG [K03655; EC 5.6.2.4]
Ethha_0769: helicase, RecD/TraA family [K03581; EC 3.1.11.5]
Ethha_1345: DNA polymerase III, alpha subunit [K02337; EC 2.7.7.7]
Ethha_1616: DNA polymerase III, alpha subunit [K03763; EC 2.7.7.7]
Ethha_0002: DNA polymerase III, beta subunit [K02338; EC 2.7.7.7]
Ethha_0165: DNA polymerase III, subunits gamma and tau [K02343; EC 2.7.7.7]
Ethha_2088: DNA polymerase III, delta subunit [K02340; EC 2.7.7.7]
Ethha_2171: DNA polymerase III, gamma/tau subunits [K02341; EC 2.7.7.7]
Ethha_2116: primosomal protein N' [K04066; EC 5.6.2.4]
